One subsystem of phaeogem Pylaiella littoralis, a genome-scale metabolic model of Pylaiella littoralis: 3 reactions and 5 genes.

1. ATP:L-glutamate 5-phosphotransferase
   L-glutamate + ATP -> γ-L-glutamyl 5-phosphate + ADP  (cytosol)
   Genes: P_littoralis_Contig8_100_1

2. L-Proline:NAD+ 5-oxidoreductase
   (S)-1-pyrroline-5-carboxylate + NAD(P)H + 2 H+ -> L-proline + NAD(P)+  (cytosol)
   Genes: (P_littoralis_Contig38_54_2) or (P_littoralis_Contig964_1_1) or (P_littoralis_Contig40_145_1) or (P_littoralis_Contig131_19_1)

3. L-glutamate 5-semialdehyde dehydratase (spontaneous)
   H+ + H2O + (S)-1-pyrroline-5-carboxylate <-> L-glutamate-5-semialdehyde  (cytosol)

Subsystem: L-proline biosynthesis I